Organism: Enterococcus florum. Proteins placed by automatic annotation (unreviewed entries).

Sub-pathway: ppGpp from GTP
Step 1 of 2: GTP diphosphokinase (EC 2.7.6.5). Genes: relA2 (NRIC_11450, A0A4P5PA52)
  GTP + ATP = guanosine 3'-diphosphate 5'-triphosphate + AMP [RHEA:22088]

Not placed at a step:
Other members. Genes: relA (NRIC_19170, A0A4P5P903)

Pathway: ppGpp biosynthesis (purine metabolism) in Enterococcus florum.
